L-arabinose degradation via L-arabinitol in Ascosphaera apis ARSEF 7405

Class: Carbohydrate degradation. Proteins placed by automatic annotation (unreviewed entries).

Sub-pathway: D-xylulose 5-phosphate from L-arabinose (fungal route)
Step 4 of 5: D-xylulose reductase (EC 1.1.1.9); L-arabinitol 4-dehydrogenase (EC 1.1.1.12). Genes: AAP_02128 (A0A168AKC8)
  xylitol + NAD(+) = D-xylulose + NADH + H(+) [RHEA:20433]
  L-arabinitol + NAD(+) = L-xylulose + NADH + H(+) [RHEA:16381]
